Organism: Homo sapiens

Predicted complexes listed under this subunit:
1. [this subunit], RP9 [hu.MAP3]
2. [this subunit], KLHL12 [hu.MAP]
3. [this subunit], CAPN13 [hu.MAP3]
4. PRPSAP2, FUS, [this subunit] [hu.MAP]
5. SNX16, [this subunit], PRMT8 [hu.MAP3]
6. PTBP3, [this subunit], ARFGAP2 [hu.MAP]
7. DDX3Y, [this subunit], NUDCD2 [hu.MAP2]
8. [this subunit], CAPN13, ZC3H4 [hu.MAP3]
9. [this subunit], CAPN13, FSAF1, RP9 [hu.MAP3]
10. PRPSAP2, FUS, [this subunit], PICALM [hu.MAP]
11. ATMIN, SNX16, [this subunit], CAPN13 [hu.MAP3]
12. DDX3Y, [this subunit], KLHL12, NUDCD2 [hu.MAP2]
13. HAX1, [this subunit], GEMIN5, HAS1 [Havugimana2012]
14. DDX3Y, [this subunit], PKN1, KLHL12, NUDCD2 [hu.MAP2]
15. HNRNPDL, PRPSAP2, FUS, [this subunit], PICALM [hu.MAP]
16. PGAM1, BTF3, LAP3, [this subunit] [Compleat, NetworkBlast]
17. [this subunit], TSLIG3B, PSPC1, DDX1, RTRAF, RTCB [hu.MAP]
18. HNRNPDL, HNRNPH3, FUS, HNRNPM, [this subunit], DDX1 [hu.MAP]
19. HNRNPDL, HNRNPH3, FUS, [this subunit], EIF4H, KLHL12 [hu.MAP]
20. [this subunit], RNF168, POC1A, FGFR1OP2, MTCH1 [Havugimana2012]
21. BCLAF3, SNX16, ERH, [this subunit], ANGEL2, SCAF11, PRMT8 [hu.MAP3]

Subunit: EWSR1